A KEGG organism pathway
Organism: Streptomyces harbinensis (Prokaryotes > Bacteria > Actinomycetota > Streptomyces)
Genes are placed on KEGG's reference pathway by orthology. The organism may not use every step.
Only part of this genome's gene assignments is listed here.

Interactions and regulation (reference wiring, genes placed by orthology)
Vancomycin is linked to HUT13_07520 [vanSAc] (relation type not given).

Genes
HUT13_05870: phospho-N-acetylmuramoyl-pentapeptide-transferase [K01000; EC 2.7.8.13]
HUT13_08975: alanine racemase [K01775; EC 5.1.1.1]
HUT13_21805: D-alanine--D-alanine ligase [K01921; EC 6.3.2.4]
murF (HUT13_05875): UDP-N-acetylmuramoyl-tripeptide--D-alanyl-D-alanine ligase [K01929; EC 6.3.2.10]
murG (HUT13_05855): undecaprenyldiphospho-muramoylpentapeptide beta-N-acetylglucosaminyltransferase [K02563; EC 2.4.1.227]
HUT13_07510: M15 family metallopeptidase [K07260; EC 3.4.17.14]
HUT13_03980: M15 family metallopeptidase [K08641; EC 3.4.13.22]
HUT13_07520: HAMP domain-containing histidine kinase [K18351; EC 2.7.13.3]

The pathway described above: Vancomycin resistance - Streptomyces harbinensis
KEGG pathway shar01502
Class: Human Diseases > Drug resistance: antimicrobial

Vancomycin (VCM) is a glycopeptide antibiotic agent that inhibits the synthesis of peptidolgycan in the production of bacterial cell walls. It is active in most Gram-positive bacteria and acts by binding to the D-Ala-D-Ala C-terminus of pentapeptide, thus blocking the addition of subunits to the peptidoglycan backbone. The resistance to VCM was first described among enterococci in the late 1980s in Europe. Subsequently, vancomycin-resistant enteococci (VRE) have been observed in many countries. The genes encoding resistance are carried on plasmids that can tranfer themselves from cell to cell and on tranponsons that can jump from plamids to the chromosome. Up to now, at least six resistance operon types are characterized, namely VanA, VanB, VanC, VanD, VanE and VanG. The VanA and VanB operons are detected on plasmids or in the chromosome, whereas the rest are found in the chromosome. In addition, Streptomyces, which is non-pathogenic, non-glycopeptide-producing actinomycete, also shows high-level resistance to VCM. In Streptomyces, novel genes (vanK and vanJ) are characterized with no counterparts found in the resistance clusters of pathogenic bacteria. The expression of vancomycin resistance pathway is induced by the VanS-VanR two component system, and D-Ala-D-Lac or D-Ala-D-Ser dipsipeptides are formed in place of D-Ala-D-Ala dipeptide. Thus, VCM cannot bind to pentadepsipeptide[D-Lac] or pentadepsipeptide[D-Ser]. The D-Ala-D-Lac variation shows high levels of resistance to VCM, especially in VanA type, wheras the D-Ala-D-Ser variation shows low levels of resistance. The modified pepidoglycan can interact with cross-linking enzymes (PBPs), thus cell wall is successfully formed.

Related pathways
Peptidoglycan biosynthesis
